Organism: Paenibacillus durus. Proteins placed by automatic annotation (unreviewed entries).

Sub-pathway: chorismate from D-erythrose 4-phosphate and phosphoenolpyruvate
Step 2 of 7: 3-dehydroquinate synthase (EC 4.2.3.4). Genes: aroB (PDUR_17450, A0A089HRZ7)
  7-phospho-2-dehydro-3-deoxy-D-arabino-heptonate = 3-dehydroquinate + phosphate [RHEA:21968]
Step 3 of 7: 3-dehydroquinate dehydratase (EC 4.2.1.10). Genes: aroD (PDUR_05625, A0A089HLC8)
  3-dehydroquinate = 3-dehydroshikimate + H2O [RHEA:21096]
Step 4 of 7: shikimate dehydrogenase (NADP(+)) (EC 1.1.1.25). Genes: aroE (PDUR_08620, A0A089HLN4)
  shikimate + NADP(+) = 3-dehydroshikimate + NADPH + H(+) [RHEA:17737]
Step 4 of 7: shikimate dehydrogenase (NADP(+)) (EC 1.1.1.25); quinate/shikimate dehydrogenase [NAD(P)(+)] (EC 1.1.1.282); quinate/shikimate dehydrogenase (NAD(+)) (EC 1.1.1.24). Genes: aroE (PDUR_05615, A0A089HMA5)
  shikimate + NADP(+) = 3-dehydroshikimate + NADPH + H(+) [RHEA:17737]
  shikimate + NAD(+) = 3-dehydroshikimate + NADH + H(+) [RHEA:17741]
  L-quinate + NAD(+) = 3-dehydroquinate + NADH + H(+) [RHEA:22364]
Step 5 of 7: shikimate kinase (EC 2.7.1.71). Genes: aroK (PDUR_05630, A0A089HHS3), aroK (PDUR_12500, A0A089HKY6)
  shikimate + ATP = 3-phosphoshikimate + ADP + H(+) [RHEA:13121]
Step 6 of 7: 3-phosphoshikimate 1-carboxyvinyltransferase (EC 2.5.1.19). Genes: aroA (PDUR_12510, A0A089HQF9)
  3-phosphoshikimate + phosphoenolpyruvate = 5-O-(1-carboxyvinyl)-3-phosphoshikimate + phosphate [RHEA:21256]
Step 7 of 7: chorismate synthase (EC 4.2.3.5). Genes: aroC (PDUR_17455, A0A089HNF5)
  5-O-(1-carboxyvinyl)-3-phosphoshikimate = chorismate + phosphate [RHEA:21020]

Pathway: chorismate biosynthesis (metabolic intermediate biosynthesis) in Paenibacillus durus.
